# Suv39h2
Organism: Mus musculus (translated from human by orthology)
Identifier: A0A0R4J074

Regulation collected from pathway and interaction resources:
- Binding partners, no direction known: Abl1 [DOMINO, SPIKE; PMID 17474147]; Appl2 [HuRI, IntAct; PMID 23455924, 25416956, 31515488]; Cggbp1 [HPRD, SPIKE; PMID 16169070]; Crk [DOMINO, SPIKE; PMID 17474147]; Ewsr1 [HPRD, SPIKE; PMID 16189514, 16713569]; Fyn [DOMINO, SPIKE; PMID 17474147]; Grb2 [DOMINO, SPIKE; PMID 17474147]; Nck1 [DOMINO, SPIKE; PMID 17474147]; Pik3r1 [DOMINO, SPIKE; PMID 17474147]; Plcg1 [DOMINO, InnateDB, SPIKE; PMID 17474147]; Ube2v2 [HPRD, SPIKE; PMID 16169070]